One subsystem of Oceanobacillus_SEED_model (itsamit/GCM), a genome-scale metabolic model of Oceanobacillus sp. 143: 4 reactions and 11 genes.
The model file names no subsystems; reactions are grouped by the subsystem or pathway that their identifiers have in BiGG, VMH, KEGG or MetaCyc, so a group may be only a fragment of its pathway.

- NAD + (R)-3-Hydroxybutanoate <=> NADH + H+ + Acetoacetate in the cytosol_0. 3 Hydroxybutanoate NAD plus oxidoreductase (EC 1.1.1.30), encoded by fig|6666666.1000604.peg.4962 or fig|6666666.1000604.peg.1883 or fig|6666666.1000604.peg.1882.
- Succinyl-CoA + Acetoacetate <=> Succinate + Acetoacetyl-CoA in the cytosol_0. succinyl CoA acetoacetate CoA transferase (EC 2.8.3.5), encoded by fig|6666666.1000604.peg.4963 or fig|6666666.1000604.peg.4965 or fig|6666666.1000604.peg.4964.
- H2O + Acetyl-CoA + Acetoacetyl-CoA => CoA + H+ + HMG-CoA in the cytosol_0. acetyl CoA acetoacetyl CoA C acetyltransferase thioester hydrolysing carboxymethyl forming (EC 2.3.3.10, 4.1.3.5), encoded by fig|6666666.1000604.peg.4191 or fig|6666666.1000604.peg.4189 or fig|6666666.1000604.peg.4190.
- HMG-CoA <=> Acetyl-CoA + Acetoacetate in the cytosol_0. S 3 hydroxy 3 methylglutaryl CoA acetoacetate lyase acetyl CoA forming (EC 4.1.3.4), encoded by fig|6666666.1000604.peg.2462 or fig|6666666.1000604.peg.2463.

Subsystem: Synthesis and degradation of ketone bodies